Butanoate metabolism in Salinispira pacifica L21 RPul D2
Subsystem of EMBL GEMs Salinispira pacifica L21 RPul D2, a genome-scale metabolic model of Salinispira pacifica L21 RPul D2. It holds 3 reactions and 4 genes.
The model file names no subsystems; reactions are grouped by the subsystem or pathway that their identifiers have in BiGG, VMH, KEGG or MetaCyc, so a group may be only a fragment of its pathway.

reaction | equation | compartment | EC | gene rule | PMID
BUTKr: Butyrate kinase | ATP + Butyrate (n-C4:0) => ADP + Butanoyl phosphate | cytosol | 2.7.2.7 | WP_024266773.1 or WP_041402205.1 | -
PBUTT: Phosphate butyryltransferase | Butanoyl-CoA + Phosphate <=> CoA + Butanoyl phosphate | cytosol | 2.3.1.19 | WP_024267307.1 | -
HCO3E: HCO3 equilibration reaction | CO2 + H2O <=> H+ + Bicarbonate | cytosol | 4.2.1.1 | WP_024269246.1 (can also be spontaneous) | -